Alternate Carbon Metabolism in Enterococcus malodoratus ATCC 43197
Subsystem of EMBL GEMs Enterococcus malodoratus ATCC 43197, a genome-scale metabolic model of Enterococcus malodoratus ATCC 43197. It holds 82 reactions and 99 genes.
The model file names no subsystems; reactions are grouped by the subsystem or pathway that their identifiers have in BiGG, VMH, KEGG or MetaCyc, so a group may be only a fragment of its pathway.

reaction | equation | compartment | EC | gene rule | PMID
2hh24dd hydratase | H2O + 2-Hydroxyhepta-2-4-dienedioate → 2,4-Dihydroxyhept-2-enedioate | cytosol | - | PGP85_RS08480 | -
2,4-dihydroxyhept-2-ene-1,7-dioic acid aldolase | 2,4-Dihydroxyhept-2-enedioate → Pyruvate + Succinic semialdehyde | cytosol | 4.1.2.52 | - | -
Methylisocitrate lyase | Methylisocitrate ⇌ Pyruvate + Succinate | cytosol | 4.1.3.30 | WP_010742480.1 | -
5-dehydro-D-gluconate reductase | 5-Dehydro-D-gluconate + H+ + NADPH ⇌ D-Gluconate + NADP+ | cytosol | 1.1.1.69 | WP_010741490.1 | -
Gluconokinase | ATP + D-Gluconate → 6-Phospho-D-gluconate + ADP + H+ | cytosol | 2.7.1.12 | WP_010739532.1 or WP_010739736.1 | -
Alpha-amylase | 1,4-alpha-D-glucan → Maltohexaose | cytosol | - | WP_010739020.1 | -
Maltodextrin glucosidase (maltohexaose) | H2O + Maltohexaose → D-Glucose + Maltopentaose | cytosol | 3.2.1.20 | PGP85_RS03960 or WP_010740670.1 or WP_010741711.1 or WP_010742302.1 | -
Maltodextrin glucosidase (maltopentaose) | H2O + Maltopentaose → D-Glucose + Maltotetraose | cytosol | 3.2.1.74 | PGP85_RS03960 or WP_010740670.1 or WP_010741711.1 or WP_010742302.1 | -
Maltodextrin glucosidase (maltotetraose) | H2O + Maltotetraose → D-Glucose + Maltotriose | cytosol | - | PGP85_RS03960 or WP_010740670.1 or WP_010741711.1 or WP_010742302.1 | -
Maltodextrin glucosidase (maltotriose) | H2O + Maltotriose → D-Glucose + Maltose | cytosol | 3.2.1.20 | PGP85_RS03960 or WP_010740670.1 or WP_010741711.1 or WP_010742302.1 | -
Arbutin 6-phosphate glucohydrolase | Arbutin 6-phosphate + H2O → D-Glucose 6-phosphate + Hydroquinone | cytosol | 3.2.1.86 | WP_010739782.1 or WP_010742231.1 or WP_010742331.1 | -
Phosphoglucomutase | D-Glucose 1-phosphate ⇌ D-Glucose 6-phosphate | cytosol | 5.4.2.5 | glmM or PGP85_RS18335 or PGP85_RS16240 | -
Alpha,alpha-trehalose-phosphate synthase (UDP-forming) | D-Glucose 6-phosphate + UDPglucose → H+ + Alpha,alpha'-Trehalose 6-phosphate + UDP | cytosol | 2.4.1.15 | - | -
Trehalose-6-phosphate hydrolase | H2O + Alpha,alpha'-Trehalose 6-phosphate → D-Glucose 6-phosphate + D-Glucose | cytosol | 3.2.1.93 | WP_010740043.1 or WP_010741915.1 | -
N-acetylmuramate 6-phosphate hydrolase | N-acetylmuramate 6-phosphate + H2O → N-Acetyl-D-glucosamine 6-phosphate + D-Lactate | cytosol | 4.2.1.126 | WP_010739806.1 | -
N-acetylglucosamine-6-phosphate deacetylase | N-Acetyl-D-glucosamine 6-phosphate + H2O → Acetate + D-Glucosamine 6-phosphate | cytosol | 3.5.1.25 | nagA | -
Glucosamine-6-phosphate deaminase | D-Glucosamine 6-phosphate + H2O → D-Fructose 6-phosphate + Ammonium | cytosol | 3.5.99.6 | WP_010740517.1 or nagB | -
D-fructose 6-phosphate phosphatase | D-Fructose 6-phosphate + H2O → D-Fructose + Phosphate | cytosol | - | PGP85_RS15950 | -
Hexokinase (D-fructose:ATP) | ATP + D-Fructose → ADP + D-Fructose 6-phosphate + H+ | cytosol | 2.7.1.4 | WP_010740689.1 or scrK | -
Mannitol-1-phosphate 5-dehydrogenase | D-Mannitol 1-phosphate + NAD+ ⇌ D-Fructose 6-phosphate + H+ + NADH | cytosol | 1.1.1.17 | WP_010740654.1 or WP_010741953.1 | -
Mannose-6-phosphate isomerase | D-Mannose 6-phosphate ⇌ D-Fructose 6-phosphate | cytosol | 5.3.1.8 | manA or WP_010743057.1 | -
N-acetylmannosamine 6-phosphate epimerase | N-Acetyl-D-mannosamine 6-phosphate ⇌ N-Acetyl-D-glucosamine 6-phosphate | cytosol | 5.1.3.9 | WP_010740979.1 | -
Adenosine hydrolase | Adenosine + H2O → Adenine + D-Ribose | cytosol | 3.2.2.8 | WP_010741762.1 | -
Ribokinase | ATP + D-Ribose → ADP + H+ + Alpha-D-Ribose 5-phosphate | cytosol | 2.7.1.15 | WP_010740232.1 or rbsK or WP_010742784.1 | -
Phosphopentomutase | Alpha-D-Ribose 1-phosphate ⇌ Alpha-D-Ribose 5-phosphate | cytosol | 5.4.2, 5.4.2.2, 5.4.2.7 | WP_010741203.1 | -
Ribose 5-phosphate phosphatase | H2O + Alpha-D-Ribose 5-phosphate → Phosphate + D-Ribose | cytosol | - | PGP85_RS15950 | -
Alcohol dehydrogenase (butanol) | NAD+ + Butanol ⇌ Butanal + H+ + NADH | cytosol | 1.1.1, 1.1.1.- | WP_010742137.1 | -
Aldehyde dehydrogenase (butanal, NAD) | Butanal + H2O + NAD+ → Butyrate (n-C4:0) + 2 H+ + NADH | cytosol | - | WP_010741818.1 | -
N-acetyl-D-mannosamine kinase | N-Acetyl-D-mannosamine + ATP → N-Acetyl-D-mannosamine 6-phosphate + ADP + H+ | cytosol | 2.7.1.60 | hprK | -
L-fucose isomerase | D Arabinose ⇌ D-Ribulose | cytosol | 5.3.1.3 | WP_010741139.1 | -
L-ascorbate 6-phosphate lactonase | L-ascorbate-6-phosphate + H2O → 3-keto-L-gulonate-6-phosphate + H+ | cytosol | 3.1.1.- | WP_010740142.1 | -
3-keto-L-gulonate 6-phosphate decarboxylase | 3-keto-L-gulonate-6-phosphate + H+ → CO2 + L-Xylulose 5-phosphate | cytosol | 4.1.1.85 | PGP85_RS14820 | -
L-xylulose 5-phosphate 3-epimerase | L-Xylulose 5-phosphate → L-Ribulose 5-phosphate | cytosol | 5.1.3.22 | PGP85_RS14815 or WP_010742590.1 | -
L-ribulose-phosphate 4-epimerase | L-Ribulose 5-phosphate ⇌ D-Xylulose 5-phosphate | cytosol | 5.1.3.4 | WP_010742590.1 or PGP85_RS09185 | -
6-phospho-beta-glucosidase | H2O + 6pgg c → D-Glucose 6-phosphate + D-Glucose | cytosol | - | WP_010739782.1 or WP_010742331.1 | -
Cytidine hydrolase | Cytidine + H2O → Cytosine + D-Ribose | cytosol | 3.2.2.8 | WP_010739283.1 or WP_010741762.1 or rihB | -
Deoxyribokinase | ATP + Deoxyribose → 2-Deoxy-D-ribose 5-phosphate + ADP + H+ | cytosol | 2.7.1.15 | rbsK or WP_010742784.1 | -
Deoxyribose-phosphate aldolase | 2-Deoxy-D-ribose 5-phosphate → Acetaldehyde + Glyceraldehyde 3-phosphate | cytosol | 4.1.2.4 | deoC or WP_010743113.1 | -
Aldehyde dehydrogenase (acetaldehyde, NAD) | Acetaldehyde + H2O + NAD+ → Acetate + 2 H+ + NADH | cytosol | 1.2.1.5 | WP_010741818.1 | -
Tagatose-bisphosphate aldolase | D-Tagatose 1,6-biphosphate ⇌ Dihydroxyacetone phosphate + Glyceraldehyde 3-phosphate | cytosol | 4.1.2.40 | WP_002290551.1 | -
Rhamnulose-1-phosphate aldolase | L-Rhamnulose 1-phosphate ⇌ Dihydroxyacetone phosphate + L-Lactaldehyde | cytosol | 4.1.2.19 | WP_010741046.1 | -
Lactaldehyde dehydrogenase | H2O + L-Lactaldehyde + NAD+ → 2 H+ + L-Lactate + NADH | cytosol | 1.2.1.22 | WP_010741818.1 or WP_010742137.1 | -
Lacaldehyde reductase (S-propane-1,2-diol forming) | H+ + L-Lactaldehyde + NADH ⇌ (S)-Propane-1,2-diol + NAD+ | cytosol | 1.1.1.77 | fucO or WP_010741842.1 | -
Propanediol dehydratase | (S)-Propane-1,2-diol → H2O + Propanal | cytosol | 4.2.1.28 | PGP85_RS13325 and WP_010739901.1 and PGP85_RS13315 | -
Phosphopentomutase 2 (deoxyribose) | 2-Deoxy-D-ribose 1-phosphate ⇌ 2-Deoxy-D-ribose 5-phosphate | cytosol | 5.4.2.7 | WP_010741203.1 | -
Fatty acid oxidation (Butanoyl-CoA ) | Butanoyl-CoA + FAD + H2O + NAD+ → Acetoacetyl-CoA + FADH2 + H+ + NADH | cytosol | - | - | -
Beta-fructofuranosidase | H2O + Sucrose 6-phosphate → D-Fructose + D-Glucose 6-phosphate | cytosol | 3.2.1.26 | WP_010740690.1 or WP_010741913.1 | -
Fructose-1-phosphate kinase | ATP + D-Fructose 1-phosphate → ADP + D-Fructose 1,6-bisphosphate + H+ | cytosol | 2.7.1.56 | WP_010739018.1 | -
A-galactosidase (melibiose) | H2O + Melibiose → D-Galactose + D-Glucose | cytosol | 3.2.1.22 | PGP85_RS03960 or WP_010740670.1 or WP_010741916.1 | -
Galactokinase | ATP + D-Galactose ⇌ ADP + Alpha-D-Galactose 1-phosphate + H+ | cytosol | 2.7.1.6 | WP_010741965.1 | -
UDPglucose--hexose-1-phosphate uridylyltransferase | Alpha-D-Galactose 1-phosphate + UDPglucose ⇌ D-Glucose 1-phosphate + UDPgalactose | cytosol | 2.7.7.12 | PGP85_RS00695 | -
UDPglucose 4-epimerase | UDPglucose ⇌ UDPgalactose | cytosol | 5.1.3.2 | galE or WP_010740435.1 or WP_010740934.1 | -
Galactitol-1-phosphate dehydrogenase | Galactitol 1-phosphate + NAD+ ⇌ H+ + NADH + D-Tagatose 6-phosphate | cytosol | 1.1.1.251, 1.1.1. | WP_010739729.1 or WP_010741505.1 | -
Phosphofructokinase | ATP + D-Tagatose 6-phosphate → ADP + H+ + D-Tagatose 1,6-biphosphate | cytosol | 2.7.1.56 | pfkA or WP_010740266.1 | -
Hydroxypyruvate reductase (NADH) | H+ + Hydroxypyruvate + NADH → (R)-Glycerate + NAD+ | cytosol | 1.1.1.81 | WP_010738936.1 or WP_010739869.1 or WP_010741126.1 | -
Ketoinositol reductase | Myo-Inositol + NADP+ ⇌ H+ + NADPH + 2-Inosose | cytosol | - | WP_010739979.1 or WP_010743116.1 | -
B-galactosidase | H2O + Lactose → D-Galactose + D-Glucose | cytosol | 3.2.1.23 | WP_010739088.1 or WP_010743019.1 | -
B-galactosidase | H2O + Lactose → D-Galactose + D-Glucose | periplasm | 3.2.1.23 | WP_010743019.1 | -
Mannonate oxidoreductase | D-Mannonate + NAD+ ⇌ D-Fructuronate + H+ + NADH | cytosol | 1.1.1.57 | - | -
2-O-alpha-mannosyl-6-phosphate-D-glycerate hydrolase | H2O + 2(alpha-D-Mannosyl-6-phosphate)-D-glycerate → (R)-Glycerate + D-Mannose 6-phosphate | cytosol | 3.2.1.170 | WP_010743064.1 | -
Mannose 6-phosphate phosphatase | H2O + D-Mannose 6-phosphate → D-Mannose + Phosphate | cytosol | - | PGP85_RS15950 or WP_010743199.1 | -
Hexokinase (D-mannose:ATP) | ATP + D-Mannose → ADP + H+ + D-Mannose 6-phosphate | cytosol | 2.7.1.7 | - | -
Phosphomannomutase | D-Mannose 1-phosphate ⇌ D-Mannose 6-phosphate | cytosol | 5.4.2.8 | PGP85_RS12635 | -
Maltodextrin glucosidase (maltoheptaose) | H2O + Maltoheptaose → D-Glucose + Maltohexaose | cytosol | 3.2.1.20 | PGP85_RS03960 or WP_010740670.1 or WP_010741711.1 or WP_010742302.1 | -
D-mannonate hydrolyase | D-Mannonate → 2-Dehydro-3-deoxy-D-gluconate + H2O | cytosol | 4.2.1.8 | uxuA | -
2-dehydro-3-deoxygluconokinase | 2-Dehydro-3-deoxy-D-gluconate + ATP → 2-Dehydro-3-deoxy-D-gluconate 6-phosphate + ADP + H+ | cytosol | 2.7.1.45 | WP_010740147.1 or WP_010741492.1 | -
2-Oxobutanoate formate lyase | 2-Oxobutanoate + CoA → Formate + Propanoyl-CoA | cytosol | 2.3.1.54 | pflB or (pflA and pflB) or (WP_010742292.1 and PGP85_RS02740) | -
2-methylcitrate synthase | H2O + Oxaloacetate + Propanoyl-CoA → 2-Methylcitrate + CoA + H+ | cytosol | 2.3.3.5 | WP_010740154.1 | -
Pyruvate synthase | 2-Oxobutanoate + CoA + Ferredoxin (oxidized form 4:2) ⇌ CO2 + H+ + Propanoyl-CoA + Ferredoxin (reduced form 4:2) | cytosol | - | - | -
Phosphate acetyltransferase | Phosphate + Propanoyl-CoA → CoA + Propanoyl phosphate | cytosol | 2.3.1.8 | WP_010739776.1 | -
Propionate kinase | ADP + Propanoyl phosphate ⇌ ATP + Propionate (n-C3:0) | cytosol | 2.7.2.15 | WP_010739887.1 or PGP85_RS13285 | -
Acetate-CoA ligase (ADP-forming) | ATP + CoA + Propionate (n-C3:0) → ADP + Phosphate + Propanoyl-CoA | cytosol | 6.2.1.13 | - | -
Phosphoglycolate phosphatase | 2-Phosphoglycolate + H2O → Glycolate + Phosphate | cytosol | 3.1.3.18 | PGP85_RS04050 or PGP85_RS10480 or WP_010743210.1 | -
L-rhamnose isomerase | L-Rhamnose ⇌ L-Rhamnulose | cytosol | 5.3.1.14 | WP_010741047.1 | -
Rhamnulokinase | ATP + L-Rhamnulose → ADP + H+ + L-Rhamnulose 1-phosphate | cytosol | 2.7.1.5 | rhaB | -
Sucrose hydrolyzing enzyme | H2O + Sucrose → D-Fructose + D-Glucose | cytosol | 3.2.1.48 | WP_010740690.1 or WP_010741913.1 or WP_010742302.1 | -
Uridine hydrolase | H2O + Uridine → D-Ribose + Uracil | cytosol | 3.2.2.3 | WP_010739283.1 or WP_010741762.1 or rihB | -
Xylose isomerase | D-Xylose ⇌ D-Xylulose | cytosol | 5.3.1.5 | - | -
Xylulokinase | ATP + D-Xylulose → ADP + H+ + D-Xylulose 5-phosphate | cytosol | 2.7.1.17 | WP_010739728.1 | -
Glycerol-3-phosphatase | Glycerol 3-phosphate + H2O → Glycerol + Phosphate | cytosol | 3.1.3.21 | PGP85_RS15950 | -
Glycerol dehydrogenase | Glycerol + NAD+ → Dihydroxyacetone + H+ + NADH | cytosol | 1.1.1.6 | WP_010738990.1 or WP_010742000.1 | -
Glycerol kinase | ATP + Glycerol → ADP + Glycerol 3-phosphate + H+ | cytosol | 2.7.1.30 | WP_010739499.1 or glpK | -

Genes: PGP85_RS08480, WP_010741490.1, WP_010739020.1, WP_010739782.1, WP_010742231.1, WP_010742331.1, WP_010739806.1, WP_010741762.1, nagA, WP_010742137.1, WP_010741818.1, WP_010740979.1, hprK, WP_010741139.1, WP_010740142.1, WP_010739283.1, rihB, WP_010740147.1, WP_010741492.1, rbsK, WP_010742784.1, deoC, WP_010743113.1, PGP85_RS15950, WP_010740690.1, WP_010741913.1, WP_010739018.1, WP_010740517.1, nagB, WP_010741965.1, PGP85_RS03960, WP_010740670.1, WP_010741916.1, WP_010739729.1, WP_010741505.1, WP_010738990.1, WP_010742000.1, WP_010739499.1, glpK, WP_010739532.1, WP_010739736.1, WP_010740689.1, scrK, WP_010738936.1, WP_010739869.1, WP_010741126.1, WP_010739979.1, WP_010743116.1, PGP85_RS14820, WP_010739088.1, WP_010743019.1, fucO, WP_010741842.1, WP_010740654.1, WP_010741953.1, manA, WP_010743057.1, WP_010743064.1, WP_010742480.1, WP_010740154.1, WP_010741711.1, WP_010742302.1, WP_010743199.1, uxuA, pflB, pflA, WP_010742292.1, PGP85_RS02740, pfkA, WP_010740266.1, PGP85_RS04050, PGP85_RS10480, WP_010743210.1, glmM, PGP85_RS18335, PGP85_RS16240, PGP85_RS12635, WP_010739887.1, PGP85_RS13285, PGP85_RS13325, WP_010739901.1, PGP85_RS13315, WP_010741203.1, WP_010739776.1, WP_010740232.1, WP_010742590.1, PGP85_RS09185, WP_010741047.1, rhaB, WP_010741046.1, WP_002290551.1, WP_010740043.1, WP_010741915.1, galE, WP_010740435.1, WP_010740934.1, PGP85_RS00695, PGP85_RS14815, WP_010739728.1